L-arabinan degradation in Aspergillus ochraceoroseus

Class: Glycan metabolism. Proteins placed by automatic annotation (unreviewed entries).

Other members. Genes: AOCH_006912 (A0A0F8U0S7), AOCH_004427 (A0A0F8UP22), AOCH_007535 (A0A0F8X126), AOCH_000099 (A0A0F8X7J8), AOCH_000094 (A0A0F8X7K3), AOCH_000167 (A0A0F8XFA4), AOCH_003317 (A0A0F8XGN1)
